Glycerol degradation via glycerol kinase pathway in Vibrio chagasii

Class: Polyol metabolism. Proteins placed by automatic annotation (unreviewed entries).

Sub-pathway: sn-glycerol 3-phosphate from glycerol
Step 1 of 1: glycerol kinase (EC 2.7.1.30). Genes: glpK (BTO10_05765, A0A2S7VQ65)
  glycerol + ATP = sn-glycerol 3-phosphate + ADP + H(+) [RHEA:21644]
